Priestia megaterium S1
======================

Carbohydrate-active enzymes of this genome, by CAZy family (locus or protein name [GenBank protein]).
Taxonomy ID: 1404
Lineage: cellular organisms; Bacteria; Bacillati; Bacillota; Bacilli; Caryophanales; Bacillaceae; Priestia
Glycoside Hydrolases (GH) in 44 proteins; GlycosylTransferases (GT) in 45 proteins; Carbohydrate Esterases (CE) in 13 proteins; Carbohydrate-Binding Modules (CBM) in 29 proteins

GH1 (3): Q3A90_20750 [WKU22180.1]; Q3A90_12050 [WKU25555.1]; Q3A90_12120 (BglA) [WKU25568.1]
GH2 (1): Q3A90_18475 [WKU21753.1]
GH3 (1): Q3A90_23835 [WKU22774.1]
GH4 (4): Q3A90_14970 [WKU21078.1]; Q3A90_25515 [WKU23097.1]; Q3A90_15080 [WKU21100.1]; Q3A90_24315 [WKU22867.1]
GH13 (5): Q3A90_26100 [WKU23208.1]; Q3A90_16705 [WKU21413.1]; Q3A90_24600 (TreC) [WKU22924.1]; Q3A90_22055 [WKU22433.1]; Q3A90_02770 [WKU23799.1]
GH14+CBM20 (1): Q3A90_00695 [WKU23464.1]
GH18 (3): Q3A90_20280 [WKU22094.1]; Q3A90_20290 (fragment) [WKU22096.1]; Q3A90_20270 [WKU22092.1]
GH23 (1): Q3A90_25760 [WKU23143.1]
GH25 (3): Q3A90_17035 [WKU21478.1]; Q3A90_17550 [WKU21577.1]; Q3A90_14735 [WKU26033.1]
GH31 (1): Q3A90_10800 [WKU25316.1]
GH32 (3): Q3A90_09775 [WKU25123.1]; Q3A90_21495 [WKU22324.1]; Q3A90_21355 [WKU26074.1]
GH32+CBM66+CBM66+CBM38+GH32+CBM66 (1): Q3A90_21315 [WKU22290.1]
GH33 (1): Q3A90_01220 [WKU25964.1]
GH36 (1): Q3A90_00185 [WKU23384.1]
GH39 (1): Q3A90_23595 [WKU22728.1]
GH42 (1): Q3A90_19735 [WKU21991.1]
GH68 (2): Q3A90_21345 [WKU22296.1]; Q3A90_21500 [WKU22325.1]
GH170 (2): Q3A90_24300 [WKU22864.1]; Q3A90_24950 [WKU22990.1]
GH176 (1): Q3A90_09400 [WKU25053.1]
GHnc (1): Q3A90_18115 [WKU21685.1]
GHnc+GT4 (1): Q3A90_06470 [WKU24483.1]
GT1 (3): Q3A90_21730 [WKU22370.1]; Q3A90_13185 [WKU25778.1]; Q3A90_12600 [WKU25662.1]
GT2 (13): Q3A90_24695 [WKU22942.1]; Q3A90_09200 [WKU25016.1]; Q3A90_23915 [WKU22788.1]; Q3A90_18795 [WKU21813.1]; Q3A90_08565 [WKU24890.1]; Q3A90_09890 (PgaC) [WKU25146.1]; Q3A90_23770 [WKU22761.1]; Q3A90_19290 [WKU21906.1]; Q3A90_23880 [WKU22782.1]; Q3A90_02880 [WKU23821.1]; Q3A90_13975 [WKU25933.1]; Q3A90_11985 (fragment) [WKU26024.1]; Q3A90_27360 [WKU26116.1]
GT2+GT2 (2): Q3A90_09645 [WKU25099.1]; Q3A90_09655 [WKU25101.1]
GT4 (9): Q3A90_04720 [WKU24151.1]; Q3A90_23765 [WKU22760.1]; Q3A90_23625 [WKU22734.1]; Q3A90_02885 [WKU23822.1]; Q3A90_23630 [WKU22735.1]; Q3A90_22310 (BshA) [WKU22482.1]; Q3A90_23675 [WKU22742.1]; Q3A90_23700 [WKU22747.1]; Q3A90_23640 [WKU22737.1]
GT5 (1): Q3A90_04540 (GlgA) [WKU24118.1]
GT26 (1): Q3A90_03350 [WKU23913.1]
GT28 (4): Q3A90_03865 [WKU24011.1]; Q3A90_20875 [WKU22205.1]; Q3A90_13895 [WKU25917.1]; Q3A90_13580 [WKU25856.1]
GT35 (1): Q3A90_04545 [WKU24119.1]
GT51 (4): Q3A90_26410 [WKU23248.1]; Q3A90_03020 [WKU23849.1]; Q3A90_22235 [WKU22467.1]; Q3A90_13875 [WKU25913.1]
GT119 (3): Q3A90_22405 [WKU22500.1]; Q3A90_07640 (SpovE) [WKU24714.1]; Q3A90_08940 [WKU24964.1]
GT121 (1): Q3A90_23775 [WKU22762.1]
GTnc (1): Q3A90_27070 [WKU26125.1]
GTnc+GTnc (1): Q3A90_27365 [WKU26117.1]
CE4 (11): Q3A90_19510 [WKU21948.1]; Q3A90_08310 [WKU24844.1]; Q3A90_09900 (IcaB) [WKU25148.1]; Q3A90_19460 [WKU21938.1]; Q3A90_00535 (PdaA) [WKU23433.1]; Q3A90_19245 [WKU21897.1]; Q3A90_01695 (PdaB) [WKU23621.1]; Q3A90_09605 [WKU25091.1]; Q3A90_20870 [WKU22204.1]; Q3A90_11990 [WKU25543.1]; Q3A90_13885 [WKU25915.1]
CE9 (1): Q3A90_23360 (NagA) [WKU22685.1]
CE14 (1): Q3A90_22315 (Bshb1) [WKU22483.1]
CBM41+CBM41+CBM48+GH13 (1): Q3A90_19215 (PulA) [WKU26058.1]
CBM50 (12): Q3A90_09130 (SafA) [WKU25002.1]; Q3A90_05620 (SpoviD) [WKU24326.1]; Q3A90_18080 [WKU21678.1]; Q3A90_18615 [WKU21778.1]; Q3A90_07195 [WKU24625.1]; Q3A90_15310 [WKU21146.1]; Q3A90_05775 (SafA) [WKU24356.1]; Q3A90_22655 [WKU22549.1]; Q3A90_22815 [WKU22581.1]; Q3A90_23440 [WKU22698.1]; Q3A90_08550 [WKU24887.1]; Q3A90_13910 [WKU25920.1]
CBM50+CBM50 (4): Q3A90_27030 [WKU23368.1]; Q3A90_13905 [WKU25919.1]; Q3A90_13030 [WKU25747.1]; Q3A90_12800 [WKU25702.1]
CBM50+CBM50+CBM50 (2): Q3A90_17710 [WKU21608.1]; Q3A90_03325 [WKU23908.1]
CBM50+CBM50+GH18 (3): Q3A90_02470 [WKU23749.1]; Q3A90_20560 [WKU22145.1]; Q3A90_21735 [WKU22371.1]
CBM68+CBM48+GH13 (1): Q3A90_04835 (PulA) [WKU24173.1]
CBMnc+GH13 (1): Q3A90_04525 (GlgB) [WKU24115.1]